Type X secretion system in Sodalis glossinidius morsitans

Genome GCF_000010085.1 (Gammaproteobacteria); 2 of 6 orthologous groups present.

- ChiW, Type X secretion system holin-like component ChiW (COG6077): SGP1_RS10125 (WP_050747560.1, 113 aa)
- ChiZ, Type X secretion system outer membrane spanin ChiZ, Rz/Rz1 lysis system gene LysC (COG6080): SGP1_RS33240 (WP_243466227.1, 88 aa), SGP1_RS35115 (WP_279379457.1, 42 aa)
Not found in this genome: ChiX (COG6078), ChiY (COG6079), LydA (COG6081), ZliS (COG3926)
